# Secondary metabolism > terpenoids > isoprenyl diphosphate biosynthesis > geranyl diphosphate synthase complex

Organism: Tripterygium wilfordii
Source: MapMan bin assignment (PLAZA 5.0)

Secondary metabolism > terpenoids > isoprenyl diphosphate biosynthesis > geranyl diphosphate synthase complex > catalytic subunit LSU/IDS11 (2):
TWI09G0304, TWI73G0480

Secondary metabolism > terpenoids > isoprenyl diphosphate biosynthesis > geranyl diphosphate synthase complex > regulatory subunit SSU/IDS12 (1):
- TWI75G0228

Identifier: 9.1.3.1
Parent bin: Secondary metabolism > terpenoids > isoprenyl diphosphate biosynthesis
Child terms with annotated genes: Secondary metabolism > terpenoids > isoprenyl diphosphate biosynthesis > geranyl diphosphate synthase complex > catalytic subunit LSU/IDS11 (2); Secondary metabolism > terpenoids > isoprenyl diphosphate biosynthesis > geranyl diphosphate synthase complex > regulatory subunit SSU/IDS12 (1)
